Lysine biosynthesis in Flavobacterium frigoris DSM 15719
Subsystem of EMBL GEMs Flavobacterium frigoris DSM 15719, a genome-scale metabolic model of Flavobacterium frigoris DSM 15719. It holds 4 reactions and 3 genes.
The model file names no subsystems; reactions are grouped by the subsystem or pathway that their identifiers have in BiGG, VMH, KEGG or MetaCyc, so a group may be only a fragment of its pathway.

1. Dihydrodipicolinate reductase (NADH) reversible, EC 1.3.1.26
   2,3-Dihydrodipicolinate + H+ + Nicotinamide adenine dinucleotide - reduced <=> Nicotinamide adenine dinucleotide + 2,3,4,5-Tetrahydrodipicolinate  (cytosol)
   Genes: WP_074724422.1

2. L-2,3,4,5-tetrahydrodipicolinate N2-acetyltransferase, EC 2.3.1.89
   Acetyl-CoA + H2O + 2,3,4,5-Tetrahydrodipicolinate => Coenzyme A + N-Acetyl-L-2-amino-6-oxopimelate  (cytosol)
   Genes: WP_074724519.1

3. E N-acetyl-L,L-diaminopimelate aminotransferase, EC 2.6.1.-
   L-Glutamate + N-Acetyl-L-2-amino-6-oxopimelate <=> 2-Oxoglutarate + N6-Acetyl-LL-2,6-diaminoheptanedioate  (cytosol)
   Genes: WP_074722878.1

4. N-acetyl-L,L-diaminopimelate deacetylase, EC 3.5.1.47
   H2O + N6-Acetyl-LL-2,6-diaminoheptanedioate <=> LL-2,6-Diaminoheptanedioate + Acetate  (cytosol)

Genes: WP_074722878.1, WP_074724422.1, WP_074724519.1